Pathway: DNA replication - Gloeomargaritales cyanobacterium VI4D9
KEGG pathway gcy03030
Organism: Gloeomargaritales cyanobacterium VI4D9 (Prokaryotes > Bacteria > Cyanobacteriota > unclassified Gloeomargaritales)
Projected from a reference pathway through KEGG orthologs, so not all of it need apply to this organism.
Only part of this genome's gene assignments is listed here.
Class: Genetic Information Processing > Replication and repair

Genes
ligA (LQF76_05850): NAD-dependent DNA ligase LigA [K01972; EC 6.5.1.2]
dnaB (LQF76_09450): replicative DNA helicase [K02314; EC 5.6.2.3]
dnaG (LQF76_06245): DNA primase [K02316; EC 2.7.7.101]
polA (LQF76_01745): DNA polymerase I [K02335; EC 2.7.7.7]
LQF76_06495: DNA polymerase III subunit alpha [K02337; EC 2.7.7.7]
dnaN (LQF76_09380): DNA polymerase III subunit beta [K02338; EC 2.7.7.7]
holA (LQF76_08615): DNA polymerase III subunit delta [K02340; EC 2.7.7.7]
LQF76_06625: hypothetical protein [K02341; EC 2.7.7.7]
LQF76_03125: DNA polymerase III subunit gamma\/tau [K02343; EC 2.7.7.7]
LQF76_12115: ribonuclease H family protein [K03469; EC 3.1.26.4]
LQF76_07510: ribonuclease HII [K03470; EC 3.1.26.4]
